Protein homeostasis > proteolysis > metallopeptidase activities > FtsH endopeptidase activities > FtsH plastidial protease complexes > component FtsH1/2/5/6/8
Cucumis sativus L., MapMan bin assignment (PLAZA 5.0)

Identifier: 19.4.5.8.2.1
Parent bin: Protein homeostasis > proteolysis > metallopeptidase activities > FtsH endopeptidase activities > FtsH plastidial protease complexes

Genes assigned to this bin (3):
- CsaV3_4G037130
- CsaV3_5G038040
- CsaV3_7G005790
